Lactobacillus parakefiri strain OG2 (Tjmoutinho/Lactobacillus): Starch and sucrose metabolism
Organism: Lentilactobacillus parakefiri
9 reactions and 11 genes.
The model file names no subsystems; reactions are grouped by the subsystem or pathway that their identifiers have in BiGG, VMH, KEGG or MetaCyc, so a group may be only a fragment of its pathway.

1. alpha,alpha-Trehalose:orthophosphate beta-D-glucosyltransferase, EC 2.4.1.64
   Phosphate + TRHL <=> D-Glucose + beta-D-Glucose 1-phosphate  (cytosol)
   Genes: 152332_._4_._peg_._1340

2. Maltose:phosphate 1-beta-D-glucosyltransferase, EC 2.4.1.8
   Phosphate + Maltose <=> D-Glucose + beta-D-Glucose 1-phosphate  (cytosol)
   Genes: 152332_._4_._peg_._1340

3. Maltodextrin glucosidase (maltotriose), EC 2.4.1.8, 3.2.1.20
   H2O + Amylotriose <=> D-Glucose + Maltose  (cytosol)
   Genes: 152332_._4_._peg_._953

4. alpha,alpha-Trehalose glucohydrolase, EC 3.2.1.28
   H2O + TRHL <=> 2 D-Glucose  (cytosol)
   Genes: 152332_._4_._peg_._758 or 152332_._4_._peg_._90 or 152332_._4_._peg_._91

5. maltose glucohydrolase, EC 3.2.1.20
   H2O + Maltose => 2 D-Glucose  (cytosol)
   Genes: 152332_._4_._peg_._953 or (152332_._4_._peg_._784 or 152332_._4_._peg_._785 or 152332_._4_._peg_._96)

6. beta-D-Glucose 1-phosphate 1,6-phosphomutase, EC 5.4.2.6
   beta-D-Glucose 1-phosphate <=> beta-D-Glucose 6-phosphate  (cytosol)
   Genes: 152332_._4_._peg_._2604 or 152332_._4_._peg_._2604

7. cellobiose glucohydrolase, EC 3.2.1.21
   H2O + CELB => 2 beta-D-Glucose  (cytosol)
   Genes: 152332_._4_._peg_._1118

8. cellobiose glucohydrolase, EC 3.2.1.21, 3.2.1.74
   H2O + CELB => 2 D-Glucose  (cytosol)
   Genes: 152332_._4_._peg_._1118

9. sucrose:phosphate alpha-D-glucosyltransferase, EC 2.4.1.7
   Phosphate + Sucrose <=> D-Fructose + Glucose-1-phosphate  (cytosol)
   Genes: 152332_._4_._peg_._97

Genes: 152332_._4_._peg_._953, 152332_._4_._peg_._784, 152332_._4_._peg_._785, 152332_._4_._peg_._96, 152332_._4_._peg_._1340, 152332_._4_._peg_._1118, 152332_._4_._peg_._2604, 152332_._4_._peg_._758, 152332_._4_._peg_._90, 152332_._4_._peg_._91, 152332_._4_._peg_._97